Organism: Pan paniscus
Source: Rat Genome Database Pathway Ontology annotations
Evidence codes: ISO sequence orthology

Genes annotated directly (2):
- G6PD (glucose-6-phosphate dehydrogenase): ISO PMID:15466941
- PGLS (6-phosphogluconolactonase): ISO PMID:971315

Pathway: pentose phosphate pathway - oxidative phase
The oxidative (linear) phase of the pentose phosphate pathway involves the oxidation and decarboxylation of glucose-6-phosphate to produce the 5 carbon sugar ribulose-5-phosphate with the generation of NADPH.
Identifier: PW:0000573
Parent terms: is a glucose oxidation pathway; part of pentose phosphate pathway
